# External stimuli response > pathogen > effector-triggered immunity (ETI) network > RIN4-RPM1 immune signalling

Organism: Utricularia gibba
Source: MapMan bin assignment (PLAZA 5.0)

External stimuli response > pathogen > effector-triggered immunity (ETI) network > RIN4-RPM1 immune signalling > RIN4-regulatory factor (GCN4) (1):
unitig_32.g10772

Identifier: 26.9.2.2
Parent bin: External stimuli response > pathogen > effector-triggered immunity (ETI) network
Child terms with annotated genes: External stimuli response > pathogen > effector-triggered immunity (ETI) network > RIN4-RPM1 immune signalling > RIN4-regulatory factor (GCN4) (1)
